Pathway: Glycerolipid metabolism - Paraburkholderia sprentiae
KEGG pathway pspw00561
Organism: Paraburkholderia sprentiae (Prokaryotes > Bacteria > Betaproteobacteria > Paraburkholderia)
Genes are placed on KEGG's reference pathway by orthology. The organism may not use every step.
Class: Metabolism > Lipid metabolism

Reactions:
  1-Acyl-sn-glycerol 3-phosphate => Phosphatidate. Phosphatidate + CoA <=> 1-Acyl-sn-glycerol 3-phosphate + Acyl-CoA (R02241, EC 2.3.1.51). Catalysed by 1-acyl-sn-glycerol-3-phosphate acyltransferase: BJG93_10630, BJG93_09835.
  1-Acylglycerol => Glycerol. 1-Acylglycerol + H2O <=> Glycerol + Fatty acid (R01351, EC 3.1.1.23). Catalysed by acylglycerol lipase: BJG93_01245.
  Glycerol => sn-Glycerol 3-phosphate. ATP + Glycerol <=> ADP + sn-Glycerol 3-phosphate (R00847, EC 2.7.1.30). Catalysed by glycerol kinase: glpK (BJG93_15675).
  Acyl phosphate + sn-Glycerol 3-phosphate => 1-Acyl-sn-glycerol 3-phosphate. Acyl phosphate + sn-Glycerol 3-phosphate <=> 1-Acyl-sn-glycerol 3-phosphate + Orthophosphate (R12241, EC 2.3.1.275). Catalysed by acyl phosphate:glycerol-3-phosphate acyltransferase: plsY (BJG93_16280).
  1,2-Diacyl-sn-glycerol => Phosphatidate. ATP + 1,2-Diacyl-sn-glycerol <=> ADP + Phosphatidate (R02240, EC 2.7.1.107). Catalysed by diacylglycerol kinase (ATP): BJG93_07390, BJG93_07985.
  1,2-Diacyl-sn-glycerol => 1,2-Diacyl-3-alpha-D-glucosyl-sn-glycerol. UDP-glucose + 1,2-Diacyl-sn-glycerol <=> UDP + 1,2-Diacyl-3-alpha-D-glucosyl-sn-glycerol (R10850, EC 2.4.1.337). Catalysed by 1,2-diacylglycerol 3-alpha-glucosyltransferase/glucuronosyltransferase: BJG93_07980.
  Glycerone => Glycerone phosphate. ATP + Glycerone <=> ADP + Glycerone phosphate (R01011, EC 2.7.1.29). Catalysed by triose/dihydroxyacetone kinase / FAD-AMP lyase (cyclizing): dhaK (BJG93_20355).
  D-Glyceraldehyde <=> D-Glycerate. D-Glyceraldehyde + NAD+ + H2O <=> D-Glycerate + NADH + H+ (R01752, EC 1.2.1.3). Catalysed by aldehyde dehydrogenase (NAD+): BJG93_28860, BJG93_18705, BJG93_33745, BJG93_08780.
  D-Glycerate => 2-Phospho-D-glycerate. D-Glycerate + ATP <=> 2-Phospho-D-glycerate + ADP (R08572, EC 2.7.1.165). Catalysed by glycerate 2-kinase: BJG93_05580.
  Glycerol <=> D-Glyceraldehyde. Glycerol + NADP+ <=> D-Glyceraldehyde + NADPH + H+ (R01041, EC 1.1.1.2). Catalysed by alcohol dehydrogenase (NADP+): BJG93_16925, BJG93_32555.
  Acyl-[acyl-carrier protein] => Acyl phosphate. Acyl-[acyl-carrier protein] + Orthophosphate <=> Acyl phosphate + Acyl-carrier protein (R12240, EC 2.3.1.274). Catalysed by phosphate acyltransferase: plsX (BJG93_01610).
